MapMan bin: Carbohydrate metabolism > fermentation > acetic acid biosynthesis > alcohol dehydrogenase (ADH)
Species: Brachypodium distachyon
Database: MapMan bin assignment (PLAZA 5.0)
Identifier: 3.11.1.2
Parent bin: Carbohydrate metabolism > fermentation > acetic acid biosynthesis

Genes assigned to this bin (3):
- LOC100840260 (alcohol dehydrogenase 3)
- LOC100840565 (alcohol dehydrogenase 1)
- LOC100840863 (alcohol dehydrogenase 3)
